One subsystem of EMBL GEMs Kangiella sediminilitoris KCTC 23892, a genome-scale metabolic model of Kangiella sediminilitoris KCTC 23892: 30 reactions and 25 genes.
The model file names no subsystems; reactions are grouped by the subsystem or pathway that their identifiers have in BiGG, VMH, KEGG or MetaCyc, so a group may be only a fragment of its pathway.

1. 4-aminobutyrate transaminase, EC 2.6.1.19
   4-Aminobutanoate + 2-Oxoglutarate → L-Glutamate + Succinic semialdehyde  (cytosol)

2. N-acetylglutamate synthase, EC 2.3.1.1
   Acetyl-CoA + L-Glutamate → N-Acetyl-L-glutamate + CoA + H+  (cytosol)

3. Acetylornithine transaminase, EC 2.6.1.11
   N2-Acetyl-L-ornithine + 2-Oxoglutarate ⇌ N-Acetyl-L-glutamate 5-semialdehyde + L-Glutamate  (cytosol)
   Genes: WP_068989463.1 or WP_068989755.1

4. Glutamate 5-kinase, EC 2.7.2.11
   ATP + L-Glutamate → ADP + L-Glutamate 5-phosphate  (cytosol)
   Genes: WP_068990632.1 or WP_068990633.1

5. Glutamate-5-semialdehyde dehydrogenase, EC 1.2.1.41
   L-Glutamate 5-phosphate + H+ + NADPH → L-Glutamate 5-semialdehyde + NADP+ + Phosphate  (cytosol)
   Genes: WP_068990629.1

6. L-glutamate 5-semialdehyde dehydratase (spontaneous)
   L-Glutamate 5-semialdehyde → 1-Pyrroline-5-carboxylate + H+ + H2O  (cytosol)
   Genes: none (spontaneous)

7. 1-pyrroline-5-carboxylate dehydrogenase, EC 1.5.1.12
   1-Pyrroline-5-carboxylate + 2 H2O + NAD+ → L-Glutamate + H+ + NADH  (cytosol)
   Genes: WP_068989067.1

8. Pyrroline-5-carboxylate reductase, EC 1.5.1.2
   1-Pyrroline-5-carboxylate + 2 H+ + NADPH → NADP+ + L-Proline  (cytosol)
   Genes: WP_068993807.1

9. Proline dehydrogenase, EC 1.5.99.8
   FAD + L-Proline → 1-Pyrroline-5-carboxylate + FADH2 + H+  (cytosol)
   Genes: WP_068989067.1

10. Succinate-semialdehyde dehydrogenase (NAD), EC 1.2.1.24
   H2O + NAD+ + Succinic semialdehyde → 2 H+ + NADH + Succinate  (cytosol)
   Genes: WP_068991031.1

11. Succinate-semialdehyde dehydrogenase (NADP), EC 1.2.1.79
   H2O + NADP+ + Succinic semialdehyde → 2 H+ + NADPH + Succinate  (cytosol)
   Genes: WP_068991031.1

12. Acetylornithine deacetylase, EC 3.5.1.16
   N2-Acetyl-L-ornithine + H2O → Acetate + Ornithine  (cytosol)
   Genes: WP_068993091.1

13. Ornithine carbamoyltransferase, EC 2.1.3.3
   Carbamoyl phosphate + Ornithine ⇌ L-Citrulline + H+ + Phosphate  (cytosol)
   Genes: WP_068993098.1

14. Argininosuccinate synthase, EC 6.3.4.5
   L-Aspartate + ATP + L-Citrulline → AMP + N(omega)-(L-Arginino)succinate + H+ + Diphosphate  (cytosol)
   Genes: WP_068993095.1

15. Argininosuccinate lyase, EC 4.3.2.1
   N(omega)-(L-Arginino)succinate ⇌ L-Arginine + Fumarate  (cytosol)
   Genes: WP_068993079.1

16. Arginine decarboxylase, EC 4.1.1.19
   L-Arginine + H+ → Agmatine + CO2  (cytosol)
   Genes: WP_068990767.1

17. Agmatinase, EC 3.5.3.11
   Agmatine + H2O → Putrescine + Urea  (cytosol)

18. Putrescine Transaminase, EC 2.6.1.82
   2-Oxoglutarate + Putrescine → 4-Aminobutanal + L-Glutamate  (cytosol)
   Genes: WP_068989463.1

19. Spermidine synthase, EC 2.5.1.16
   S-Adenosylmethioninamine + Putrescine → 5-Methylthioadenosine + H+ + Spermidine  (cytosol)
   Genes: WP_068990769.1

20. Methylthioadenosine nucleosidase, EC 3.2.2.9
   5-Methylthioadenosine + H2O → 5-Methylthio-D-ribose + Adenine  (cytosol)

21. Arginine succinyltransferase, EC 2.3.1.109
   L-Arginine + Succinyl-CoA → CoA + H+ + N2-Succinyl-L-arginine  (cytosol)
   Genes: WP_068989751.1

22. Succinylarginine dihydrolase, EC 3.5.3.23
   2 H+ + 2 H2O + N2-Succinyl-L-arginine → CO2 + 2 Ammonium + N2-Succinyl-L-ornithine  (cytosol)
   Genes: WP_068989747.1 or WP_068989755.1

23. Succinylornithine transaminase, EC 2.6.1.81
   2-Oxoglutarate + N2-Succinyl-L-ornithine → L-Glutamate + N2-Succinyl-L-glutamate 5-semialdehyde  (cytosol)
   Genes: WP_068989463.1 or WP_068989755.1

24. Succinylglutamic semialdehyde dehydrogenase, EC 1.2.1.71
   H2O + NAD+ + N2-Succinyl-L-glutamate 5-semialdehyde → 2 H+ + NADH + N2-Succinyl-L-glutamate  (cytosol)
   Genes: WP_068989748.1

25. Succinylglutamate desuccinylase, EC 3.5.1.96
   H2O + N2-Succinyl-L-glutamate → L-Glutamate + Succinate  (cytosol)
   Genes: WP_068991136.1

26. Ornithine transaminase, EC 2.6.1.13
   2-Oxoglutarate + Ornithine → L-Glutamate + L-Glutamate 5-semialdehyde  (cytosol)
   Genes: WP_068989463.1

27. Adenosylmethionine decarboxylase, EC 4.1.1.50
   S-Adenosyl-L-methionine + H+ → S-Adenosylmethioninamine + CO2  (cytosol)
   Genes: WP_068990773.1

28. Aminopeptidase (pro-gly)
   H2O + L-Prolinylglycine → Glycine + L-Proline  (cytosol)
   Genes: WP_068990664.1 or WP_068992198.1 or WP_068993474.1

29. Arginine decarboxylase, EC 4.1.1.19
   L-Arginine + H+ → Agmatine + CO2  (periplasm)
   Genes: WP_068990767.1

30. Carbamoyl-phosphate synthase (glutamine-hydrolysing), EC 6.3.5.5
   2 ATP + L-Glutamine + H2O + Bicarbonate → 2 ADP + Carbamoyl phosphate + L-Glutamate + 2 H+ + Phosphate  (cytosol)
   Genes: WP_068988588.1 or WP_068993417.1 or WP_068994264.1 or (WP_068988588.1 and WP_068994264.1)

Subsystem: Arginine and proline metabolism